A KEGG organism pathway
Organism: Enterococcus sp. SB12 (Prokaryotes > Bacteria > Bacilli > Enterococcus)
Projected from a reference pathway through KEGG orthologs, so not all of it need apply to this organism.
Only part of this genome's gene assignments is listed here.

Genes:
  ligA (RBL01_005250): DNA ligase (NAD+) [K01972; EC 6.5.1.2]
  dnaE (RBL01_008375): DNA polymerase III subunit alpha [K02337; EC 2.7.7.7]
  dnaN (RBL01_000010): DNA polymerase III subunit beta [K02338; EC 2.7.7.7]
  holA (RBL01_007270): DNA polymerase III subunit delta [K02340; EC 2.7.7.7]
  holB (RBL01_009275): DNA polymerase III subunit delta' [K02341; EC 2.7.7.7]
  dnaX (RBL01_009300): DNA polymerase III subunit gamma/tau [K02343; EC 2.7.7.7]
  ssb (RBL01_000040): single-strand DNA-binding protein [K03111]
  ssb (RBL01_013280): single-strand DNA-binding protein [K03111]
  mutS (RBL01_000685): DNA mismatch repair protein MutS [K03555]
  mutL (RBL01_000690): DNA mismatch repair protein MutL [K03572]
  xseA (RBL01_009080): exodeoxyribonuclease VII large subunit [K03601; EC 3.1.11.6]
  recJ (RBL01_006980): single-stranded-DNA-specific exonuclease [K07462; EC 3.1.-.-]

This pathway is Mismatch repair - Enterococcus sp. SB12.
KEGG pathway enq03430
Class: Genetic Information Processing > Replication and repair

DNA mismatch repair (MMR) is a highly conserved biological pathway that plays a key role in maintaining genomic stability. MMR corrects DNA mismatches generated during DNA replication, thereby preventing mutations from becoming permanent in dividing cells. MMR also suppresses homologous recombination and was recently shown to play a role in DNA damage signaling. Defects in MMR are associated with genome-wide instability, predisposition to certain types of cancer including HNPCC, resistance to certain chemotherapeutic agents, and abnormalities in meiosis and sterility in mammalian systems. The Escherichia coli MMR pathway has been extensively studied and is well characterized. In E. coli, the mismatch-activated MutS-MutL-ATP complex licenses MutH to incise the nearest unmethylated GATC sequence. UvrD and an exonuclease generate a gap. This gap is filled by pol III and DNA ligase. The GATC sites are then methylated by Dam. Several human MMR proteins have been identified based on their homology to E. coli MMR proteins. These include human homologs of MutS and MutL. Although E. coli MutS and MutL proteins are homodimers, human MutS and MutL homologs are heterodimers. The role of hemimethylated dGATC sites as a signal for strand discrimination is not conserved from E. coli to human. Human MMR is presumed to be nick-directed in vivo, and is thought to discriminate daughter and template strands using a strand-specific nick.
